A KEGG organism pathway
Organism: Pyrococcus kukulkanii (Prokaryotes > Archaea > Methanobacteriota > Pyrococcus)
Derived from the reference map by orthology, which does not show that the pathway is active here.
Only part of this genome's gene assignments is listed here.

Reactions
* O-Phospho-L-homoserine => L-Threonine. O-Phospho-L-homoserine + H2O <=> L-Threonine + Orthophosphate (R01466, EC 4.2.3.1). Catalysed by threonine synthase: TQ32_08690.
* 3-Phosphonooxypyruvate <=> O-Phospho-L-serine. O-Phospho-L-serine + 2-Oxoglutarate <=> 3-Phosphonooxypyruvate + L-Glutamate (R04173, EC 2.6.1.52). Catalysed by phosphoserine transaminase: TQ32_10080.
* L-Threonine => L-2-Amino-3-oxobutanoic acid. L-Threonine + NAD+ <=> L-2-Amino-3-oxobutanoic acid + NADH + H+ (R01465, EC 1.1.1.103). Catalysed by threonine 3-dehydrogenase: tdh (TQ32_04740).
* L-Serine => L-Tryptophan. L-Serine + Indoleglycerol phosphate <=> L-Tryptophan + D-Glyceraldehyde 3-phosphate + H2O (R02722, EC 4.2.1.20). Catalysed by tryptophan synthase beta chain: TQ32_08950.

The pathway described above: Glycine, serine and threonine metabolism - Pyrococcus kukulkanii
KEGG pathway pyc00260
Class: Metabolism > Amino acid metabolism

Serine is derived from 3-phospho-D-glycerate, an intermediate of glycolysis, and glycine is derived from serine. Threonine is an essential amino acid, which animals cannot synthesize. In bacteria and plants, threonine is derived from aspartate.
